Organism: Mus musculus (translated from human by orthology)

Regulation collected from pathway and interaction resources:
Aurkb (Aurora kinase B) inhibits [this gene product] [HPRD, NCI-PID, PhosphoSite, REACH, RLIMS-P, SIGNOR, Sparser, Wang, dbPTM, iPTMnet; PMID 17215513, 25233213, 22395603, 34512153]
Phosphorylation at Ser139 by Aurkb [HPRD, KEA, NCI-PID, PhosphoSite, REACH, RLIMS-P, SIGNOR, Sparser, dbPTM; PMID 17215513, 22395603, 25233213, 34512153]

Target: Nsun2
Identifier: Q1HFZ0
Protein name: RNA cytosine C(5)-methyltransferase NSUN2